Glycolysis / Gluconeogenesis in Chromobacterium subtsugae PRAA4 1
Subsystem of EMBL GEMs Chromobacterium subtsugae PRAA4 1, a genome-scale metabolic model of Chromobacterium subtsugae PRAA4 1. It holds 16 reactions and 24 genes.
The model file names no subsystems; reactions are grouped by the subsystem or pathway that their identifiers have in BiGG, VMH, KEGG or MetaCyc, so a group may be only a fragment of its pathway.

1. Alcohol dehydrogenase (ethanol, NADP) (ALCD2y), EC 1.1.1.1, 1.1.1.184, 1.1.1.2
   Ethanol + Nicotinamide adenine dinucleotide phosphate <-> Acetaldehyde + H+ + Nicotinamide adenine dinucleotide phosphate - reduced  (cytosol)
   Genes: WP_047238086.1 or WP_065202594.1

2. Enolase (ENO), EC 4.2.1.11
   D-Glycerate 2-phosphate <-> H2O + Phosphoenolpyruvate  (cytosol)
   Genes: WP_047243423.1

3. Pyruvate kinase (PYK), EC 2.7.1.40
   ADP + H+ + Phosphoenolpyruvate -> ATP + Pyruvate  (cytosol)
   Genes: WP_047236741.1 or WP_047238129.1

4. Pyruvate dehydrogenase (PDH), EC 2.3.1.12
   Coenzyme A + Nicotinamide adenine dinucleotide + Pyruvate -> Acetyl-CoA + CO2 + Nicotinamide adenine dinucleotide - reduced  (cytosol)
   Genes: (aceE and lpdA and WP_065202180.1) or (aceE and WP_065202180.1 and WP_065202754.1)

5. Phosphoenolpyruvate synthase (PPS), EC 2.7.9.2
   ATP + H2O + Pyruvate -> AMP + 2 H+ + Phosphoenolpyruvate + Phosphate  (cytosol)
   Genes: WP_065202320.1

6. Glucose-1-phosphatase (G1PPpp), EC 3.1.3.10
   D-Glucose 1-phosphate + H2O -> D-Glucose + Phosphate  (periplasm)

7. Hexokinase (D-glucose:ATP) (HEX1), EC 2.7.1.2
   ATP + D-Glucose -> ADP + D-Glucose 6-phosphate + H+  (cytosol)
   Genes: WP_065202395.1 or WP_080509441.1

8. Glucose-6-phosphate isomerase (PGI), EC 5.3.1.9
   D-Glucose 6-phosphate <-> D-Fructose 6-phosphate  (cytosol)
   Genes: pgi or WP_047249758.1

9. Fructose 6-phosphate aldolase (F6PA), EC 4.1.2
   D-Fructose 6-phosphate <-> Dihydroxyacetone + Glyceraldehyde 3-phosphate  (cytosol)
   Genes: WP_080509343.1

10. Fructose-bisphosphate aldolase (FBA), EC 4.1.2.13
   D-Fructose 1,6-bisphosphate <-> Dihydroxyacetone phosphate + Glyceraldehyde 3-phosphate  (cytosol)
   Genes: fba

11. Triose-phosphate isomerase (TPI), EC 5.3.1.1
   Dihydroxyacetone phosphate <-> Glyceraldehyde 3-phosphate  (cytosol)
   Genes: tpiA

12. Glyceraldehyde-3-phosphate dehydrogenase (GAPD), EC 1.2.1.59
   Glyceraldehyde 3-phosphate + Nicotinamide adenine dinucleotide + Phosphate <-> 3-Phospho-D-glyceroyl phosphate + H+ + Nicotinamide adenine dinucleotide - reduced  (cytosol)
   Genes: gap or WP_047257850.1

13. Phosphoglycerate kinase (PGK), EC 2.7.2.3
   3-Phospho-D-glycerate + ATP <-> 3-Phospho-D-glyceroyl phosphate + ADP  (cytosol)
   Genes: U6151_RS00625

14. Phosphofructokinase (PFK), EC 2.7.1.11
   ATP + D-Fructose 6-phosphate -> ADP + D-Fructose 1,6-bisphosphate + H+  (cytosol)
   Genes: U6151_RS16130

15. Fructose-bisphosphatase (FBP), EC 3.1.3.11
   D-Fructose 1,6-bisphosphate + H2O -> D-Fructose 6-phosphate + Phosphate  (cytosol)
   Genes: U6151_RS12860

16. Phosphoglycerate mutase (PGM), EC 5.4.2.12
   D-Glycerate 2-phosphate <-> 3-Phospho-D-glycerate  (cytosol)
   Genes: gpmI or cysB